MapMan bin: Phytohormone action > auxin
Species: Cucumis sativus
Database: MapMan bin assignment (MapMan store resource 536)
Identifier: 11.2
Parent bin: Phytohormone action
Child terms with annotated genes: Phytohormone action > auxin > biosynthesis (14); Phytohormone action > auxin > perception and signal transduction (39); Phytohormone action > auxin > conjugation and degradation (7); Phytohormone action > auxin > transport (19)

Phytohormone action > auxin > biosynthesis (14):
- csav3_1g001250
- csav3_1g008730
- csav3_1g024190
- csav3_1g039020
- csav3_1g039030
- csav3_2g018260
- csav3_2g031080
- csav3_2g031710
- csav3_3g011490
- csav3_3g017920
- csav3_3g028570
- csav3_6g007230
- csav3_6g035540
- csav3_7g028260

Phytohormone action > auxin > perception and signal transduction (39):
- csav3_1g021860
- csav3_1g026650
- csav3_1g030930
- csav3_1g045520
- csav3_2g001050
- csav3_2g003060
- csav3_2g004120
- csav3_2g004130
- csav3_2g006820
- csav3_2g008380
- csav3_2g009030
- csav3_2g012400
- csav3_2g013210
- csav3_2g013230
- csav3_2g013720
- csav3_2g030510
- csav3_2g032150
- csav3_3g011620
- csav3_3g012650
- csav3_3g012660
- csav3_3g023550
- csav3_3g026270
- csav3_3g026280
- csav3_3g027660
- csav3_3g028380
- csav3_3g046370
- csav3_3g047830
- csav3_3g047850
- csav3_3g048460
- csav3_4g001850
- csav3_5g004700
- csav3_5g034610
- csav3_6g044680
- csav3_6g049730
- csav3_7g027600
- csav3_7g027610
- csav3_7g028700
- csav3_7g032960
- csav3_7g033480

Phytohormone action > auxin > conjugation and degradation (7):
- csav3_3g005590
- csav3_3g018080
- csav3_3g023380
- csav3_5g039290
- csav3_6g043710
- csav3_6g043720
- csav3_7g020980

Phytohormone action > auxin > transport (19):
csav3_5g038720 csav3_2g009610 csav3_5g028620 csav3_5g028500 csav3_3g041710 csav3_3g000160 csav3_1g007160 csav3_4g037660 csav3_2g009700 csav3_1g036980 csav3_4g029470 csav3_4g027450 csav3_5g037960 csav3_3g000190 csav3_2g002730 csav3_1g032010 csav3_5g013380 csav3_3g000170 csav3_1g004350
